EMBL GEMs Streptomyces olivochromogenes DSM 40451: Membrane Metabolism
Organism: Streptomyces olivochromogenes DSM 40451
13 reactions and 7 genes.
The model file names no subsystems; reactions are grouped by the subsystem or pathway that their identifiers have in BiGG, VMH, KEGG or MetaCyc, so a group may be only a fragment of its pathway.

- 3 H+ + (S)-Methylmalonyl-CoA + 2 NADPH + Arachidic acid -> CO2 + CoA + H2O + 2 NADP+ + Methyl behenic acid in the cytosol. FASm220, encoded by WP_079065216.1.
- 3 H+ + (S)-Methylmalonyl-CoA + 2 NADPH + Methyl behenic acid -> CO2 + CoA + H2O + 2 NADP+ + Dimethyl lignoceric acid in the cytosol. FASm240, encoded by WP_079065216.1.
- 3 H+ + (S)-Methylmalonyl-CoA + 2 NADPH + Dimethyl lignoceric acid -> CO2 + CoA + H2O + 2 NADP+ + Tri-methyl hexacosanoate in the cytosol. FASm260, encoded by WP_079065216.1.
- 3 H+ + (S)-Methylmalonyl-CoA + 2 NADPH + Tri-methyl hexacosanoate -> CO2 + CoA + H2O + 2 NADP+ + Tetra-methyl octacosanoate in the cytosol. FASm280, encoded by WP_079065216.1.
- 2 H+ + 2 Tetra-methyl octacosanoate + Phthiocerol A -> 2 H2O + Phthiocerol dimycocerosate A (Mtb) in the cytosol. PDIMAS, encoded by WP_067385765.1.
- 5 L Glutamyl L alanine -> L-Alanine + 5-Oxoproline in the cytosol. GGLUCT2, no gene assigned.
- Acyl carrier protein + Arachidyl coenzyme A <-> CoA + Eicosanoyl-ACP (n-C20:0) in the cytosol. ARACHTA, no gene assigned.
- 14 H+ + 2 Malonyl-CoA + 2 (S)-Methylmalonyl-CoA + 10 NADPH + Eicosanoyl-ACP (n-C20:0) -> 2 CO2 + 4 CoA + 5 H2O + 10 NADP+ + Phthiocerol precursor bound ACP in the cytosol. PREPTHS, encoded by WP_067373533.1 and WP_067381026.1 and WP_067384305.1 and WP_079065216.1 and WP_079065958.1.
- H2O + Phthiocerol precursor bound ACP -> Acyl carrier protein + H+ + Phthiocerol precursor in the cytosol. PREPHACPH, encoded by WP_067380751.1.
- Acyl carrier protein + Phthiocerol precursor bound coenzyme A <-> CoA + Phthiocerol precursor bound ACP in the cytosol. PREPTTA, no gene assigned.
- ATP + CoA + Phthiocerol precursor -> AMP + Diphosphate + Phthiocerol precursor bound coenzyme A in the cytosol. FACOALPREPH, encoded by WP_067385765.1.
- H+ + Phthiocerol precursor -> CO2 + Phthiodolone in the cytosol. PHTHDLS, no gene assigned.
- S-Adenosyl-L-methionine + NADPH + Phthiodolone -> S-Adenosyl-L-homocysteine + NADP+ + Phthiocerol A in the cytosol. PHTHS, no gene assigned.

Genes: WP_067385765.1, WP_079065216.1, WP_067380751.1, WP_067373533.1, WP_067381026.1, WP_067384305.1, WP_079065958.1